Predicted complex RNF183-ZPR1
Organism: Homo sapiens
Complex Portal accession: CPX-12683

Components:
- ZPR1 (Zinc finger protein ZPR1, UniProt O75312)
- RNF183 (E3 ubiquitin-protein ligase RNF183, UniProt Q96D59)

hu.MAP: huMAP3_01833.1
Evidence: machine learning method evidence used in automatic assertion (ECO:0008004)